One subsystem of Path2Models BMID000000142187, a genome-scale metabolic model of Clavibacter michiganensis subsp. nebraskensis NCPPB 2581: 3 reactions and 1 gene.
The model assigns no subsystems; reactions are grouped by the KEGG pathway of their KEGG reaction, so a group may be only a fragment of its pathway. Arrows are two-way because the pipeline did not curate directions.

- FADH2 + OPC4-trans-2-enoyl-CoA ⇌ OPC4-CoA + FAD in the intracellular. R07896 (EC 1.3.3.6), encoded by CMN_RS03730.
- FADH2 + OPC6-trans-2-enoyl-CoA ⇌ OPC6-CoA + FAD in the intracellular. R07892 (EC 1.3.3.6), encoded by CMN_RS03730.
- FADH2 + OPC8-trans-2-enoyl-CoA ⇌ OPC8-CoA + FAD in the intracellular. R07888 (EC 1.3.3.6), encoded by CMN_RS03730.

Subsystem: alpha-Linolenic acid metabolism